SCARB2
Organism: Pan troglodytes

Ligands in cell-cell communication lists:
1. THBS1: listed by ConnectomeDB2025; inferred from the human pair; PMID 9478926